Riboflavin/FAD biosynthesis in Panacibacter ginsenosidivorans Gsoil1550

Genome GCF_007971225.1 (Bacteroidota); 7 of 12 orthologous groups present.

- ribA, GTP cyclohydrolase II (COG0807; EC 3.5.4.25): FRZ67_RS08985 (WP_147189231.1, 404 aa)
- RibD1, Diaminohydroxyphosphoribosylaminopyrimidine deaminase (COG0117; EC 3.5.4.26): FRZ67_RS09430 (WP_147189313.1, 369 aa)
- RibD2, 5-amino-6-(5-phosphoribosylamino)uracil reductase (COG1985; EC 1.1.1.193): FRZ67_RS09430 (WP_147189313.1, 369 aa)
- RibB, 3,4-dihydroxy-2-butanone 4-phosphate synthase (COG0108; EC 4.1.99.12): FRZ67_RS08985 (WP_147189231.1, 404 aa)
- RibE, 6,7-dimethyl-8-ribityllumazine synthase (COG0054; EC 2.5.1.78): FRZ67_RS00745 (WP_147187699.1, 160 aa)
- RibC, Riboflavin synthase (COG0307; EC 2.5.1.9): FRZ67_RS05705 (WP_147188622.1, 194 aa)
- RibF1, FAD synthase (COG0196; EC 2.7.7.2): FRZ67_RS12580 (WP_147189903.1, 305 aa)
Not found in this genome: gch3 (COG2429), ArfB (COG1402), RibCA (COG1731), RifK (COG1339), RibL (COG0615)
